EMBL GEMs Clostridium lundense DSM 17049: Glycine and Serine Metabolism
Organism: Clostridium lundense DSM 17049
8 reactions and 11 genes.
The model file names no subsystems; reactions are grouped by the subsystem or pathway that their identifiers have in BiGG, VMH, KEGG or MetaCyc, so a group may be only a fragment of its pathway.

reaction | equation | compartment | EC | gene rule | PMID
Alanine glyoxylate aminotransferase  irreversible | L-Alanine + Glyoxylate <=> Glycine + Pyruvate | cytosol | 2.6.1.44 | WP_027624273.1 | -
D-serine dehydrogenase | Nicotinamide adenine dinucleotide phosphate + D-Serine <=> 2-Aminomalonate semialdehyde + H+ + Nicotinamide adenine dinucleotide phosphate - reduced | cytosol | - | - | -
L-serine dehydrogenase | Nicotinamide adenine dinucleotide phosphate + L-Serine <=> 2-Aminomalonate semialdehyde + H+ + Nicotinamide adenine dinucleotide phosphate - reduced | cytosol | 1.1.1.276 | WP_084284719.1 | -
Phosphoglycerate dehydrogenase | 3-Phospho-D-glycerate + Nicotinamide adenine dinucleotide => 3-Phosphohydroxypyruvate + H+ + Nicotinamide adenine dinucleotide - reduced | cytosol | 1.1.1.95 | WP_027623056.1 or WP_027624274.1 | -
Phosphoserine transaminase | 3-Phosphohydroxypyruvate + L-Glutamate => 2-Oxoglutarate + O-Phospho-L-serine | cytosol | 2.6.1.52 | - | -
Phosphoserine phosphatase (L-serine) | H2O + O-Phospho-L-serine => Phosphate + L-Serine | cytosol | 3.1.3.3 | WP_027623179.1 or WP_027623286.1 or WP_034869515.1 | -
L-serine deaminase | L-Serine => Ammonium + Pyruvate | cytosol | 4.3.1.19 | WP_027625495.1 or WP_027626548.1 or (WP_027625569.1 and WP_027625570.1) | -
L-threonine dehydrogenase | Nicotinamide adenine dinucleotide + L-Threonine => L-2-Amino-3-oxobutanoate + H+ + Nicotinamide adenine dinucleotide - reduced | cytosol | 1.1.1.103 | - | -

Genes: WP_027624273.1, WP_084284719.1, WP_027623056.1, WP_027624274.1, WP_027623179.1, WP_027623286.1, WP_034869515.1, WP_027625495.1, WP_027626548.1, WP_027625569.1, WP_027625570.1